23S rRNA modification in Variovorax paradoxus B4

Genome GCF_000463015.1 (Betaproteobacteria); 7 of 12 orthologous groups present.

- RlmE, 23S rRNA U2552 (ribose-2'-O)-methylase RlmE/FtsJ (COG0293; EC 2.1.1.166): VAPA_RS14415 (WP_021007510.1, 222 aa)
- RlmH, 23S rRNA pseudoU1915 N3-methylase RlmH (COG1576; EC 2.1.1.177): VAPA_RS14060 (WP_012747795.1, 155 aa)
- RlmJ, 23S rRNA A2030 N6-methylase RlmJ (COG2961; EC 2.1.1.266): VAPA_RS23705 (WP_021012546.1, 316 aa)
- RlmK, 23S rRNA G2069 N7-methylase RlmK or C1962 C5-methylase RlmI (COG1092; EC 2.1.1.264): VAPA_RS04730 (WP_021005625.1, 406 aa)
- RlmL, 23S rRNA G2445 N2-methylase RlmL (COG0116; EC 2.1.1.173): VAPA_RS02755 (WP_021005244.1, 412 aa)
- RlmN, 23S rRNA A2503 and tRNA A37 adenine C2-methylase RlmN (COG0820; EC 2.1.1.192): VAPA_RS11640 (WP_021006973.1, 382 aa), VAPA_RS33195 (WP_021004640.1, 345 aa)
- RluA, 23S rRNA- or tRNA-specific pseudouridine synthase RluA (COG0564; EC 5.4.99.28;EC 5.4.99.29): VAPA_RS07270 (WP_021006122.1, 365 aa), VAPA_RS11620 (WP_041946092.1, 327 aa), VAPA_RS18620 (WP_021008313.1, 224 aa), VAPA_RS23960 (WP_021012598.1, 303 aa)
Not found in this genome: RlmF (COG3129), RlmM (COG2933), RlhA (COG0826), MrnC (COG1939), YhaM (COG3481)
